Pathway: Pentose phosphate pathway - Paludibacterium flexuosum
KEGG pathway pflx00030
Organism: Paludibacterium flexuosum (Prokaryotes > Bacteria > Betaproteobacteria > Paludibacterium)
Genes are placed on KEGG's reference pathway by orthology. The organism may not use every step.
Only part of this genome's gene assignments is listed here.
Class: Metabolism > Carbohydrate metabolism

The pentose phosphate pathway is a process of glucose turnover that produces NADPH as reducing equivalents and pentoses as essential parts of nucleotides. There are two different phases in the pathway. One is irreversible oxidative phase in which glucose-6P is converted to ribulose-5P by oxidative decarboxylation, and NADPH is generated. The other is reversible non-oxidative phase in which phosphorylated sugars are interconverted to generate xylulose-5P, ribulose-5P, and ribose-5P. Phosphoribosyl pyrophosphate (PRPP) formed from ribose-5P is an activated compound used in the biosynthesis of histidine and purine/pyrimidine nucleotides. This pathway map also shows the Entner-Doudoroff pathway where 6-P-gluconate is dehydrated and then cleaved into pyruvate and glyceraldehyde-3P.

Reactions:
- D-Ribulose 5-phosphate <=> D-Ribose 5-phosphate. D-Ribose 5-phosphate <=> D-Ribulose 5-phosphate (R01056, EC 5.3.1.6). Catalysed by ribose 5-phosphate isomerase A: rpiA (THUN1379_32440).
- 6-Phospho-D-gluconate => 2-Dehydro-3-deoxy-6-phospho-D-gluconate. 6-Phospho-D-gluconate <=> 2-Dehydro-3-deoxy-6-phospho-D-gluconate + H2O (R02036, EC 4.2.1.12). Catalysed by phosphogluconate dehydratase: edd (THUN1379_20310).
- alpha-D-Ribose 1-phosphate <=> D-Ribose 5-phosphate (R01057, EC 5.4.2.7). Catalysed by phosphopentomutase: deoB (THUN1379_16090).
- 2-Deoxy-D-ribose 1-phosphate <=> 2-Deoxy-D-ribose 5-phosphate (R02749, EC 5.4.2.7). Catalysed by phosphopentomutase: deoB.
